# Glycerophospholipid metabolism - Otariodibacter oris
KEGG pathway ooi00564
Organism: Otariodibacter oris (Prokaryotes > Bacteria > other Gammaproteobacteria > Otariodibacter)
The steps and any description are KEGG's general ones. This genome's genes are matched to them by orthology.
Class: Metabolism > Lipid metabolism

## Phosphatidylethanolamine (PE) biosynthesis, PA => PS => PE (module M00093, complete in this genome)
1) Phosphatidate => CDP-diacylglycerol. CTP + Phosphatidate <=> Diphosphate + CDP-diacylglycerol (R01799, EC 2.7.7.41). Catalysed by phosphatidate cytidylyltransferase: A6A10_05545.
2) CDP-diacylglycerol => Phosphatidylserine. CDP-diacylglycerol + L-Serine <=> CMP + Phosphatidylserine (R01800, EC 2.7.8.8). Catalysed by CDP-diacylglycerol---serine O-phosphatidyltransferase: pssA (A6A10_01800).
3) Phosphatidylserine => Phosphatidylethanolamine. Phosphatidylserine <=> Phosphatidylethanolamine + CO2 (R02055, EC 4.1.1.65). Catalysed by phosphatidylserine decarboxylase: A6A10_09525.

## Further reactions
  1,2-Diacyl-sn-glycerol => Phosphatidate. ATP + 1,2-Diacyl-sn-glycerol <=> ADP + Phosphatidate (R02240, EC 2.7.1.107). Catalysed by diacylglycerol kinase (ATP): A6A10_04635.
  Phosphatidylcholine => 1-Acyl-sn-glycero-3-phosphocholine. Phosphatidylcholine + H2O <=> 1-Acyl-sn-glycero-3-phosphocholine + Fatty acid (R01315, EC 3.1.1.4). Catalysed by phospholipase A1/A2: A6A10_04815.
  Phosphatidylcholine => 2-Acyl-sn-glycero-3-phosphocholine. Phosphatidylcholine + H2O <=> 2-Acyl-sn-glycero-3-phosphocholine + Fatty acid (R01316, EC 3.1.1.32). Catalysed by phospholipase A1/A2: A6A10_04815.
  sn-Glycero-3-phosphocholine => sn-Glycerol 3-phosphate + Choline. sn-Glycero-3-phosphocholine + H2O <=> Choline + sn-Glycerol 3-phosphate (R01030, EC 3.1.4.46). Catalysed by glycerophosphoryl diester phosphodiesterase: A6A10_00280.
  sn-Glycerol 3-phosphate <=> Glycerone phosphate. sn-Glycerol 3-phosphate + NAD+ <=> Glycerone phosphate + NADH + H+ (R00842, EC 1.1.1.94). Catalysed by glycerol-3-phosphate dehydrogenase (NAD(P)+): A6A10_01005.
  sn-Glycerol 3-phosphate <=> Glycerone phosphate. sn-Glycerol 3-phosphate + NADP+ <=> Glycerone phosphate + NADPH + H+ (R00844, EC 1.1.1.94). Catalysed by glycerol-3-phosphate dehydrogenase (NAD(P)+): A6A10_01005.
  sn-Glycerol 3-phosphate <=> Glycerone phosphate. sn-Glycerol 3-phosphate + FAD <=> Glycerone phosphate + FADH2 (R00848, EC 1.1.5.3). Catalysed by glycerol-3-phosphate dehydrogenase: A6A10_00290; glycerol-3-phosphate dehydrogenase subunit B: A6A10_00295; glycerol-3-phosphate dehydrogenase subunit C: A6A10_00300.
  sn-Glycerol 3-phosphate => 1-Acyl-sn-glycerol 3-phosphate. sn-Glycerol 3-phosphate + Acyl-CoA <=> 1-Acyl-sn-glycerol 3-phosphate + CoA (R00851, EC 2.3.1.15). Catalysed by glycerol-3-phosphate O-acyltransferase: A6A10_08025.
  sn-Glycerol 3-phosphate => 1-Acyl-sn-glycerol 3-phosphate. Acyl phosphate + sn-Glycerol 3-phosphate <=> 1-Acyl-sn-glycerol 3-phosphate + Orthophosphate (R12241, EC 2.3.1.275). Catalysed by acyl phosphate:glycerol-3-phosphate acyltransferase: A6A10_02770.
  Phosphatidylserine => 2-Acyl-sn-glycero-3-phosphoserine. Phosphatidylserine + H2O <=> 2-Acyl-sn-glycero-3-phosphoserine + Fatty acid (R04034, EC 3.1.1.32). Catalysed by phospholipase A1/A2: A6A10_04815.
  Phosphatidylethanolamine => 1-Acyl-sn-glycero-3-phosphoethanolamine. Phosphatidylethanolamine + H2O <=> 1-Acyl-sn-glycero-3-phosphoethanolamine + Fatty acid (R02053, EC 3.1.1.4). Catalysed by phospholipase A1/A2: A6A10_04815.
  sn-Glycero-3-phosphoethanolamine => Ethanolamine + sn-Glycerol 3-phosphate. sn-Glycero-3-phosphoethanolamine + H2O <=> Ethanolamine + sn-Glycerol 3-phosphate (R01470, EC 3.1.4.46). Catalysed by glycerophosphoryl diester phosphodiesterase: A6A10_00280.
  Phosphatidylethanolamine => 2-Acyl-sn-glycero-3-phosphoethanolamine. Phosphatidylethanolamine + H2O <=> 2-Acyl-sn-glycero-3-phosphoethanolamine + Fatty acid (R02054, EC 3.1.1.32). Catalysed by phospholipase A1/A2: A6A10_04815.
  CDP-diacylglycerol => Phosphatidylglycerophosphate. CDP-diacylglycerol + sn-Glycerol 3-phosphate <=> CMP + Phosphatidylglycerophosphate (R01801, EC 2.7.8.5). Catalysed by CDP-diacylglycerol---glycerol-3-phosphate 3-phosphatidyltransferase: A6A10_07060.
  Phosphatidylglycerophosphate => Phosphatidylglycerol. Phosphatidylglycerophosphate + H2O <=> Phosphatidylglycerol + Orthophosphate (R02029, EC 3.1.3.27). Catalysed by phosphatidylglycerophosphatase A: A6A10_02905; phosphatidylglycerophosphatase B: A6A10_05570; phosphatidylglycerophosphatase C: A6A10_08500.

## Modules complete in this genome
  Phosphatidylethanolamine (PE) biosynthesis, PA => PS => PE (M00093)
